Organism: Rhodanobacter glycinis. Proteins placed by automatic annotation (unreviewed entries).

Sub-pathway: 5-aminolevulinate from L-glutamyl-tRNA(Glu)
Step 1 of 2: glutamyl-tRNA reductase (EC 1.2.1.70). Genes: hemA (SAMN05192579_11964, A0A1I4FU37), hemA (EAH88_13500, A0A502C3R1)
  (S)-4-amino-5-oxopentanoate + tRNA(Glu) + NADP(+) = L-glutamyl-tRNA(Glu) + NADPH + H(+) [RHEA:12344]
Step 2 of 2: glutamate-1-semialdehyde 2,1-aminomutase (EC 5.4.3.8). Genes: hemL (SAMN05192579_1025, A0A1I3YQT8), hemL (EAH88_18405, A0A502BTX6)
  (S)-4-amino-5-oxopentanoate = 5-aminolevulinate [RHEA:14265]

Sub-pathway: coproporphyrinogen-III from 5-aminolevulinate
Step 1 of 4: porphobilinogen synthase (EC 4.2.1.24). Genes: SAMN05192579_104138 (A0A1I4AWL7), hemB (EAH88_03360, A0A502CJG0)
  2 5-aminolevulinate = porphobilinogen + 2 H2O + H(+) [RHEA:24064]
Step 2 of 4: hydroxymethylbilane synthase (EC 2.5.1.61). Genes: hemC (SAMN05192579_11646, A0A1I4F9D9), hemC (EAH88_08515, A0A502CAB4)
  4 porphobilinogen + H2O = hydroxymethylbilane + 4 NH4(+) [RHEA:13185]
Step 3 of 4: uroporphyrinogen-III synthase (EC 4.2.1.75). Genes: SAMN05192579_10284 (A0A1I3YWZ7), EAH88_18035 (A0A502BUQ5)
  hydroxymethylbilane = uroporphyrinogen III + H2O [RHEA:18965]
Step 4 of 4: uroporphyrinogen decarboxylase (EC 4.1.1.37). Genes: hemE (SAMN05192579_105206, A0A1I4BRD7), hemE (EAH88_10060, A0A502FF30)
  uroporphyrinogen III + 4 H(+) = coproporphyrinogen III + 4 CO2 [RHEA:19865]

Sub-pathway: protoporphyrinogen-IX from coproporphyrinogen-III (AdoMet route)
Step 1 of 1: coproporphyrinogen dehydrogenase (EC 1.3.98.3). Genes: hemN (EAH88_00740, A0A502FGV2)
  coproporphyrinogen III + 2 S-adenosyl-L-methionine = protoporphyrinogen IX + 2 5'-deoxyadenosine + 2 L-methionine + 2 CO2 [RHEA:15425]

Sub-pathway: protoporphyrinogen-IX from coproporphyrinogen-III (O2 route)
Step 1 of 1: coproporphyrinogen oxidase (EC 1.3.3.3). Genes: hemF (SAMN05192579_104230, A0A1I4B1Q1), hemF (EAH88_13830, A0A502C0Z2)
  coproporphyrinogen III + O2 + 2 H(+) = protoporphyrinogen IX + 2 CO2 + 2 H2O [RHEA:18257]

Sub-pathway: protoporphyrin-IX from protoporphyrinogen-IX
Step 1 of 1. Genes: SAMN05192579_11719 (A0A1I4FDN4), EAH88_05300 (A0A502FPG9)
  protoporphyrinogen IX + 3 A = protoporphyrin IX + 3 AH2 [RHEA:62000]

Pathway: protoporphyrin-IX biosynthesis (porphyrin-containing compound metabolism) in Rhodanobacter glycinis.
